RNA processing > organelle machinery > RNA modification > A-to-I RNA editing > chloroplast-tRNA adenosine deaminase
Marchantia polymorpha, MapMan bin assignment (PLAZA 5.0)

Identifier: 16.11.3.4.1
Parent bin: RNA processing > organelle machinery > RNA modification > A-to-I RNA editing

Genes assigned to this bin (1):
- Mapoly0072s0096
